Organism: Populus trichocarpa
Source: MapMan bin assignment (PLAZA 5.0)

Genes assigned to this bin (1):
- LOC7481431 (uncharacterized LOC7481431)

MapMan bin: RNA processing > RNA modification > tRNA methylation > tRNA adenosine-methyltransferase (TRM13)
Identifier: 16.5.7.12
Parent bin: RNA processing > RNA modification > tRNA methylation
